Photosystem I in Pontibacter korlensis X14-1T

Genome GCF_000973725.1 (Bacteroidota); 1 of 17 orthologous groups present.

- Ycf3, Photosystem I assembly protein Ycf3, contains TPR repeats (COG5713): PKOR_RS01675 (WP_046308792.1, 667 aa)
Not found in this genome: PsaA (COG5701), PsaB (COG5702), PsaC (COG5703), PsaD (COG5704), PsaE (COG5705), PsaF (COG5706), PsaI (COG5707), PsaJ (COG5708), PsaK (COG5709), PsaL (COG5710), PsaM (COG5711), Ycf4 (COG5712), Ycf37 (COG5714), Ycf33 (COG5715), LHCA5 (COG5743), PsaX (COG5745)
